Organism: Novosphingobium nitrogenifigens DSM 19370. Proteins placed by automatic annotation (unreviewed entries).

Member: ribonucleoside-diphosphate reductase (EC 1.17.4.1). Genes: Y88_1955 (F1Z4X8), Y88_1957 (F1Z4Y0)
  a 2'-deoxyribonucleoside 5'-diphosphate + [thioredoxin]-disulfide + H2O = a ribonucleoside 5'-diphosphate + [thioredoxin]-dithiol [RHEA:23252]

Pathway: DNA replication (genetic information processing) in Novosphingobium nitrogenifigens DSM 19370.
